A KEGG organism pathway
Organism: Enterobacter chengduensis (Prokaryotes > Bacteria > Enterobacteria > Enterobacter)
Projected from a reference pathway through KEGG orthologs, so not all of it need apply to this organism.

## Reaction sequence 1
Step 1: Choline => Betaine aldehyde. Choline + Acceptor <=> Betaine aldehyde + Reduced acceptor (R01025, EC 1.1.99.1). Catalysed by choline dehydrogenase: betA (FY206_06980).
Step 2: Betaine aldehyde => Betaine. Betaine aldehyde + NAD+ + H2O <=> Betaine + NADH + 2 H+ (R02565, EC 1.2.1.8). Catalysed by betaine-aldehyde dehydrogenase: betB (FY206_06985). Alternatively: Betaine aldehyde + NADP+ + H2O <=> Betaine + NADPH + 2 H+ (R02566, EC 1.2.1.8). Catalysed by betaine-aldehyde dehydrogenase: betB.

## Reaction sequence 2
Step 1: L-Serine + L-Homocysteine => L-Cystathionine. L-Serine + L-Homocysteine <=> L-Cystathionine + H2O (R01290, EC 4.2.1.22). Catalysed by cystathionine beta-synthase: FY206_10825.
Step 2: L-Cystathionine => L-Cysteine. L-Cystathionine + H2O <=> L-Cysteine + Ammonia + 2-Oxobutanoate (R01001, EC 4.4.1.1). Catalysed by cystathionine gamma-lyase: FY206_10820.

## Reaction sequence 3 (genes listed for only part of it)
Step 1: Tetrahydrofolate <=> 5,10-Methylenetetrahydrofolate. 5,10-Methylenetetrahydrofolate + Glycine + H2O <=> Tetrahydrofolate + L-Serine (R00945, EC 2.1.2.1). Catalysed by glycine hydroxymethyltransferase: FY206_18350.
Step 2: 5,10-Methylenetetrahydrofolate <=> 5,10-Methenyltetrahydrofolate. 5,10-Methylenetetrahydrofolate + NADP+ <=> 5,10-Methenyltetrahydrofolate + NADPH (R01220, EC 1.5.1.5). Catalysed by methylenetetrahydrofolate dehydrogenase (NADP+) / methenyltetrahydrofolate cyclohydrolase: folD (FY206_06685).
Step 3: 5,10-Methenyltetrahydrofolate <=> 10-Formyltetrahydrofolate. 5,10-Methenyltetrahydrofolate + H2O <=> 10-Formyltetrahydrofolate + H+ (R01655, EC 3.5.4.9). Catalysed by methylenetetrahydrofolate dehydrogenase (NADP+) / methenyltetrahydrofolate cyclohydrolase: folD.
Step 4: 10-Formyltetrahydrofolate <=> Tetrahydrofolate. Reaction R00943. No gene is listed for this step.

## Further reactions
L-Methionine => S-Adenosyl-L-methionine. Orthophosphate + Diphosphate + S-Adenosyl-L-methionine <=> ATP + L-Methionine + H2O (R00177, EC 2.5.1.6). Catalysed by S-adenosylmethionine synthetase: metK (FY206_20475).
5-Methyltetrahydrofolate <=> Tetrahydrofolate. 5-Methyltetrahydrofolate + L-Homocysteine <=> Tetrahydrofolate + L-Methionine (R00946, EC 2.1.1.13). Catalysed by 5-methyltetrahydrofolate--homocysteine methyltransferase: metH (FY206_01285).
Tetrahydrofolate <=> 5,10-Methylenetetrahydrofolate. [Protein]-S8-aminomethyldihydrolipoyllysine + Tetrahydrofolate <=> Dihydrolipoylprotein + 5,10-Methylenetetrahydrofolate + Ammonia (R04125, EC 2.1.2.10). Catalysed by glycine cleavage system T protein (aminomethyltransferase): gcvT (FY206_20315).
5,10-Methylenetetrahydrofolate <=> Dihydrofolate. dUMP + 5,10-Methylenetetrahydrofolate <=> Dihydrofolate + dTMP (R02101, EC 2.1.1.45). Catalysed by thymidylate synthase: thyA (FY206_19815).
Dihydrofolate <=> Tetrahydrofolate. Tetrahydrofolate + NAD+ <=> Dihydrofolate + NADH + H+ (R00936, EC 1.5.1.3). Catalysed by dihydrofolate reductase: folA (FY206_04075); dihydromonapterin reductase / dihydrofolate reductase: folM (FY206_11250).
Dihydrofolate <=> Tetrahydrofolate. Tetrahydrofolate + NADP+ <=> Dihydrofolate + NADPH + H+ (R00939, EC 1.5.1.3). Catalysed by dihydrofolate reductase: folA; dihydromonapterin reductase / dihydrofolate reductase: folM.
5,10-Methylenetetrahydrofolate => 5-Methyltetrahydrofolate. 5-Methyltetrahydrofolate + NAD+ <=> 5,10-Methylenetetrahydrofolate + NADH + H+ (R07168, EC 1.5.1.54). Catalysed by methylenetetrahydrofolate reductase (NADH): metF (FY206_23920).
5,10-Methenyltetrahydrofolate => Folinic acid. Folinic acid <=> 5,10-Methenyltetrahydrofolate + H2O (R02300, EC 2.1.2.10). Catalysed by glycine cleavage system T protein (aminomethyltransferase): gcvT.
Folinic acid => 5,10-Methenyltetrahydrofolate. ATP + Folinic acid + H+ <=> ADP + Orthophosphate + 5,10-Methenyltetrahydrofolate (R02301, EC 6.3.3.2). Catalysed by 5-formyltetrahydrofolate cyclo-ligase: FY206_20350.
5,10-Methenyltetrahydrofolate => Tetrahydrofolate. 5'-Phosphoribosylglycinamide + 5,10-Methenyltetrahydrofolate + H2O <=> 5'-Phosphoribosyl-N-formylglycinamide + Tetrahydrofolate (R04326, EC 2.1.2.2). Catalysed by phosphoribosylglycinamide formyltransferase 1: purN (FY206_18055).
10-Formyltetrahydrofolate => Tetrahydrofolate. 10-Formyltetrahydrofolate + H2O <=> Formate + Tetrahydrofolate (R00944, EC 3.5.1.10). Catalysed by formyltetrahydrofolate deformylase: purU (FY206_13945).
10-Formyltetrahydrofolate <=> Tetrahydrofolate. 10-Formyltetrahydrofolate + 5'-Phosphoribosylglycinamide <=> Tetrahydrofolate + 5'-Phosphoribosyl-N-formylglycinamide (R04325, EC 2.1.2.2). Catalysed by phosphoribosylglycinamide formyltransferase 1: purN.
10-Formyltetrahydrofolate <=> Tetrahydrofolate. 10-Formyltetrahydrofolate + 1-(5'-Phosphoribosyl)-5-amino-4-imidazolecarboxamide <=> Tetrahydrofolate + 1-(5'-Phosphoribosyl)-5-formamido-4-imidazolecarboxamide (R04560, EC 2.1.2.3). Catalysed by phosphoribosylaminoimidazolecarboxamide formyltransferase / IMP cyclohydrolase: purH (FY206_01240).
L-Homocysteine => L-Methionine. S-Methyl-L-methionine + L-Homocysteine <=> 2 L-Methionine (R11063, EC 2.1.1.10). Catalysed by homocysteine S-methyltransferase: mmuM (FY206_05915).
Folate => Tetrahydrofolate. Tetrahydrofolate + 2 NAD+ <=> Folate + 2 NADH + 2 H+ (R00937, EC 1.5.1.3). Catalysed by dihydrofolate reductase: folA.
Folate => Tetrahydrofolate. Tetrahydrofolate + 2 NADP+ <=> Folate + 2 NADPH + 2 H+ (R00940, EC 1.5.1.3). Catalysed by dihydrofolate reductase: folA.
Folate <=> Dihydrofolate. Dihydrofolate + NAD+ <=> Folate + NADH + H+ (R02235, EC 1.5.1.3). Catalysed by dihydrofolate reductase: folA.
Folate <=> Dihydrofolate. Dihydrofolate + NADP+ <=> Folate + NADPH + H+ (R02236, EC 1.5.1.3). Catalysed by dihydrofolate reductase: folA.

## Other genes on the map
gcvP (FY206_20305): aminomethyl-transferring glycine dehydrogenase [K00281; EC 1.4.4.2]
lpdA (FY206_04430): dihydrolipoyl dehydrogenase [K00382; EC 1.8.1.4]
gcvH (FY206_20310): glycine cleavage system protein GcvH [K02437]

This pathway is One carbon pool by folate - Enterobacter chengduensis.
KEGG pathway echg00670
Class: Metabolism > Metabolism of cofactors and vitamins

## Modules complete in this genome
Tetrahydrofolate biosynthesis, GTP => THF (M00126)
Cysteine biosynthesis, homocysteine + serine => cysteine (M00338)
Betaine biosynthesis, choline => betaine (M00555)
Glycine cleavage system (M00621)
